EMBL GEMs Arthrobacter alpinus ERGS4 06: Fatty Acid Degradation
Organism: Arthrobacter alpinus ERGS4 06
3 reactions and 7 genes.
The model file names no subsystems; reactions are grouped by the subsystem or pathway that their identifiers have in BiGG, VMH, KEGG or MetaCyc, so a group may be only a fragment of its pathway.

reaction | equation | compartment | EC | gene rule | PMID
Acyl-CoA dehydrogenase (butanoyl-CoA) | Crotonoyl-CoA + H+ + NADH => Butanoyl-CoA + NAD+ | cytosol | 1.3.99.2 | WP_062288841.1 or WP_062289401.1 or WP_062290414.1 or WP_062292261.1 | -
Acyl-CoA dehydrogenase (hexanoyl-CoA) | H+ + Trans-Hex-2-enoyl-CoA + NADH => Hexanoyl-CoA (n-C6:0CoA) + NAD+ | cytosol | 1.3.1.44 | WP_062288841.1 or WP_062289401.1 or WP_062290414.1 | -
Fatty acid  CoA ligase  tetradecanoate | ATP + CoA + Tetradecanoate (n-C14:0) => AMP + Diphosphate + Tetradecanoyl-CoA (n-C14:0CoA) | cytosol | - | WP_062288313.1 or WP_062290579.1 or WP_082634240.1 | -